A KEGG organism pathway
Organism: Escherichia coli BL21(DE3) (Prokaryotes > Bacteria > Enterobacteria > Escherichia)
Derived from the reference map by orthology, which does not show that the pathway is active here.

Reactions
Succinate + Quinone => Fumarate + Hydroquinone. Quinone + Succinate <=> Hydroquinone + Fumarate (R02164, EC 1.3.5.1). Catalysed by succinate dehydrogenase flavoprotein subunit: sdhA (B21_00672); succinate dehydrogenase iron-sulfur subunit: sdhB (B21_00673); succinate dehydrogenase cytochrome b subunit: sdhC (B21_00670); succinate dehydrogenase membrane anchor subunit: sdhD (B21_00671); succinate dehydrogenase flavoprotein subunit: frdA (B21_03988); succinate dehydrogenase iron-sulfur subunit: frdB (B21_03987); succinate dehydrogenase subunit C: frdC (B21_03986); succinate dehydrogenase subunit D: frdD (B21_03985).
Ubiquinone + NADH + H+ => Ubiquinol + NAD+. Ubiquinone + NADH + H+ + 4 H+ <=> Ubiquinol + NAD+ + 4 H+ (R11945, EC 7.1.1.2). Catalysed by NADH-quinone oxidoreductase subunit A: nuoA (B21_02173); NADH-quinone oxidoreductase subunit B: nuoB (B21_02172); NADH-quinone oxidoreductase subunit E: nuoE (B21_02170); NADH-quinone oxidoreductase subunit F: nuoF (B21_02169); NADH-quinone oxidoreductase subunit G: nuoG (B21_02168); NADH-quinone oxidoreductase subunit H: nuoH (B21_02167); NADH-quinone oxidoreductase subunit I: nuoI (B21_02166); NADH-quinone oxidoreductase subunit J: nuoJ (B21_02165); NADH-quinone oxidoreductase subunit K: nuoK (B21_02164); NADH-quinone oxidoreductase subunit L: nuoL (B21_02163); NADH-quinone oxidoreductase subunit M: nuoM (B21_02162); NADH-quinone oxidoreductase subunit N: nuoN (B21_02161); NADH-quinone oxidoreductase subunit C/D: nuoC (B21_02171).

Other genes on the map
ndh (B21_01113): NADH:ubiquinone oxidoreductase II [K03885; EC 1.6.5.9]
cyoE (B21_00383): heme O synthase [K02257; EC 2.5.1.141]
cyoD (B21_00384): cytochrome bo terminal oxidase subunit IV, subunit of cytochrome bo terminal oxidase [K02300]
cyoC (B21_00385): cytochrome bo terminal oxidase subunit III, subunit of cytochrome bo terminal oxidase [K02299]
cyoB (B21_00386): cytochrome bo terminal oxidase subunit I, subunit of cytochrome bo terminal oxidase [K02298; EC 7.1.1.3]
cyoA (B21_00387): cytochrome bo terminal oxidase subunit II, subunit of cytochrome bo terminal oxidase [K02297; EC 7.1.1.3]
cydA (B21_00681): cytochrome bd-I terminal oxidase subunit I, subunit of cytochrome bd-I terminal oxidase [K00425; EC 7.1.1.7]
appC (B21_00988): cytochrome bd-II terminal oxidase subunit I, subunit of cytochrome bd-II terminal oxidase [K00425; EC 7.1.1.7]
cydB (B21_00682): cytochrome bd-I terminal oxidase subunit II, subunit of cytochrome bd-I terminal oxidase [K00426; EC 7.1.1.7]
appB (B21_00989): cytochrome bd-II terminal oxidase subunit II, subunit of cytochrome bd-II terminal oxidase [K00426; EC 7.1.1.7]
ybgT (B21_00683): small membrane protein [K00424; EC 7.1.1.7]
yccB (B21_04303): small predicted membrane protein [K22501; EC 7.1.1.7]
atpA (B21_03562): ATP synthase, F1 complex, alpha subunit, subunit of alpha subunit complex, ATP synthase, F1 complex and ATP synthase [K02111; EC 7.1.2.2, 7.2.2.1]
atpD (B21_03560): ATP synthase, F1 complex, beta subunit, subunit of beta subunit complex, ATP synthase, F1 complex and ATP synthase [K02112; EC 7.1.2.2, 7.2.2.1]
atpG (B21_03561): ATP synthase, F1 complex, gamma subunit, subunit of ATP synthase, F1 complex and ATP synthase [K02115]
atpH (B21_03563): ATP synthase, F1 complex, delta subunit, subunit of ATP synthase, F1 complex and ATP synthase [K02113]
atpC (B21_03559): ATP synthase, F1 complex, epsilon subunit, subunit of ATP synthase, F1 complex and ATP synthase [K02114]
atpB (B21_03566): ATP synthase, F0 complex, a subunit, subunit of ATP synthase, F0 complex and ATP synthase [K02108]
atpF (B21_03564): ATP synthase, F0 complex, b subunit, subunit of b subunit complex, ATP synthase, F0 complex and ATP synthase [K02109]
atpE (B21_03565): ATP synthase, F0 complex, c subunit, subunit of c subunit complex, ATP synthase, F0 complex and ATP synthase [K02110]
ppa (B21_04059): inorganic pyrophosphatase [K01507; EC 3.6.1.1]
ppk (B21_02355): ppk, subunit of polyphosphate kinase and degradosome [K00937; EC 2.7.4.1]

Compounds on the reference map, across all species
H2O; ATP; NAD+; NADH; Oxygen; ADP; Orthophosphate; Diphosphate; Succinate; H+; Fumarate; Triphosphate

Name of this pathway: Oxidative phosphorylation - Escherichia coli BL21(DE3)
KEGG pathway ebe00190
Class: Metabolism > Energy metabolism

Modules complete in this genome
Fumarate reductase, prokaryotes (M00150)
Cytochrome bd ubiquinol oxidase (M00153)
NADH:quinone oxidoreductase, prokaryotes (M00144)
Succinate dehydrogenase, prokaryotes (M00149)
Cytochrome o ubiquinol oxidase (M00417)
F-type ATPase, prokaryotes and chloroplasts (M00157)
